# ECM-receptor interaction - Zalophus californianus (California sea lion)
KEGG pathway zca04512
Organism: Zalophus californianus (California sea lion) (Eukaryotes > Animals > Mammals > Carnivora)
Projected from a reference pathway through KEGG orthologs, so not all of it need apply to this organism.
Class: Environmental Information Processing > Signaling molecules and interaction

The extracellular matrix (ECM) consists of a complex mixture of structural and functional macromolecules and serves an important role in tissue and organ morphogenesis and in the maintenance of cell and tissue structure and function. Specific interactions between cells and the ECM are mediated by transmembrane molecules, mainly integrins and perhaps also proteoglycans, CD36, or other cell-surface-associated components. These interactions lead to a direct or indirect control of cellular activities such as adhesion, migration, differentiation, proliferation, and apoptosis. In addition, integrins function as mechanoreceptors and provide a force-transmitting physical link between the ECM and the cytoskeleton. Integrins are a family of glycosylated, heterodimeric transmembrane adhesion receptors that consist of noncovalently bound alpha- and beta-subunits.

## Interactions and regulation (reference wiring, genes placed by orthology)
* COL1A1 group (COL1A1, COL1A2, COL2A1, COL4A4, COL4A3, COL4A1, COL4A2, COL4A6, COL4A5, COL6A6, COL6A5, COL6A2, COL6A1, COL6A3, COL9A2, COL9A1, COL9A3, 113916178 [COL6A]) activates the complex of ITGB1 + ITGA1.
* LAMC1 group (LAMC1, LAMB1, LAMA1, LAMA2, LAMA3, LAMA5, LAMA4, LAMB2, LAMB3, LAMB4, LAMC2, LAMC3) activates the complex of ITGB1 + ITGA1.
* COL1A1 group activates the complex of ITGA2 + ITGB1.
* LAMC1 group activates the complex of ITGA2 + ITGB1.
* FN1 activates the complex of ITGA8 + ITGB1.
* VTN activates the complex of ITGA8 + ITGB1.
* TNXB group (TNXB, TNN, TNR, TNC) activates the complex of ITGA8 + ITGB1.
* The complex of NPNT + FREM2/FREM1 + FRAS1 activates the complex of ITGA8 + ITGB1.
* VTN activates the complex of ITGAV + ITGB3.
* FN1 activates the complex of ITGAV + ITGB3.
* VWF activates the complex of ITGAV + ITGB3.
* SPP1 activates the complex of ITGAV + ITGB3.
* IBSP activates the complex of ITGAV + ITGB3.
* DMP1 activates the complex of ITGAV + ITGB3.
* MEPE activates the complex of ITGAV + ITGB3.
* COL1A1 group activates CD44.
* CD44 is linked to Hyaluronic acid via Hyaluronic acid.
* FN1 activates CD44.
* LAMC1 group activates CD44.
* COL1A1 group activates SDC1/SDC4.
* FN1 activates SDC1/SDC4.
* CHAD activates the complex of ITGA2 + ITGB1.
* LAMC1 group activates the complex of ITGA3 + ITGB1.
* RELN activates the complex of ITGA3 + ITGB1.
* THBS1 group (THBS1, COMP, THBS2, THBS4, THBS3) activates the complex of ITGA3 + ITGB1.
* COL1A1 group activates the complex of ITGA3 + ITGB1.
* TNXB group activates the complex of ITGA9 + ITGB1.
* SPP1 activates the complex of ITGA9 + ITGB1.
* COL1A1 group activates the complex of ITGA9 + ITGB1.
* LAMC1 group activates the complex of ITGA9 + ITGB1.
* TNXB group activates the complex of ITGAV + ITGB3.
* THBS1 group activates the complex of ITGAV + ITGB3.
* VTN activates the complex of ITGA2B + ITGB3.
* FN1 activates the complex of ITGA2B + ITGB3.
* VWF activates the complex of ITGA2B + ITGB3.
* THBS1 group activates the complex of ITGA2B + ITGB3.
* THBS1 group activates SDC1/SDC4.
* TNXB group activates SDC1/SDC4.
* LAMC1 group activates SV2B/SV2C/SV2A.
* FN1 activates the complex of ITGA3 + ITGB1.
* FN1 activates the complex of ITGA4 + ITGB1.
* SPP1 activates the complex of ITGA4 + ITGB1.
* COL1A1 group activates the complex of ITGA10 + ITGB1.
* COL1A1 group activates the complex of ITGA11 + ITGB1.
* FN1 activates the complex of ITGAV + ITGB1.
* VTN activates the complex of ITGAV + ITGB5.
* IBSP activates the complex of ITGAV + ITGB5.
* SPP1 activates the complex of ITGAV + ITGB5.
* FN1 activates the complex of ITGB6 + ITGAV.
* THBS1 group activates CD36.
* VWF activates the complex of GP9 + GP1BB + GP1BA + GP5.
* COL1A1 group activates GP6.
* FN1 activates the complex of ITGA5 + ITGB1.
* LAMC1 group activates the complex of ITGA6 + ITGB1.
* SPP1 activates the complex of ITGAV + ITGB1.
* VTN activates the complex of ITGAV + ITGB1.
* DSPP activates the complex of ITGAV + ITGB1.
* TNXB group activates the complex of ITGB6 + ITGAV.
* COL1A1 group activates the complex of ITGB8 + ITGAV.
* FN1 activates the complex of ITGB8 + ITGAV.
* LAMC1 group activates the complex of ITGB8 + ITGAV.
* DSPP activates the complex of ITGB6 + ITGAV.
* LAMC1 group activates DAG1.
* AGRN activates DAG1.
* HSPG2 activates DAG1.
* THBS1 group activates CD47.
* LAMC1 group activates the complex of ITGA7 + ITGB1.
* FN1 activates the complex of ITGA4 + ITGB7.
* VTN activates the complex of ITGB8 + ITGAV.
* LAMC1 group activates the complex of ITGB4 + ITGA6.
* HMMR/113913578 [HMMR] is linked to Hyaluronic acid via Hyaluronic acid.

## Genes
* VWF (113922860): von Willebrand factor isoform X1 [K03900]
* COMP (113917133): thrombospondin 2/3/4/5 [K04659]
* THBS2 (113927548): thrombospondin-2 [K04659]
* THBS4 (113929897): thrombospondin-4 isoform X1 [K04659]
* THBS3 (113932448): thrombospondin-3 isoform X1 [K04659]
* LAMC1 (113932092): laminin subunit gamma-1 isoform X1 [K05635]
* LAMB1 (113911882): laminin subunit beta-1 [K05636]
* LAMA1 (113913157): laminin subunit alpha-1 [K05637]
* LAMA2 (113927036): laminin subunit alpha-2 isoform X1 [K05637]
* FN1 (113919318): fibronectin isoform X1 [K05717]
* ITGB1 (113921510): integrin beta-1 isoform X1 [K05719]
* COL1A1 (113907859): LOW QUALITY PROTEIN: collagen alpha-1(I) chain [K06236]
* COL1A2 (113910930): collagen alpha-2(I) chain [K06236]
* COL4A4 (113919931): collagen alpha-4(IV) chain isoform X1 [K06237]
* COL4A3 (113919967): collagen alpha-3(IV) chain isoform X1 [K06237]
* COL4A1 (113920081): LOW QUALITY PROTEIN: collagen alpha-1(IV) chain [K06237]
* COL4A2 (113920510): collagen alpha-2(IV) chain isoform X1 [K06237]
* COL4A6 (113931429): collagen alpha-6(IV) chain isoform X1 [K06237]
* COL4A5 (113931430): collagen alpha-5(IV) chain isoform X1 [K06237]
* COL6A6 (113915998): collagen alpha-6(VI) chain [K06238]
* 113916178: collagen type VI alpha [K06238]
* COL6A5 (113917132): LOW QUALITY PROTEIN: collagen alpha-5(VI) chain [K06238]
* COL6A2 (113917982): collagen alpha-2(VI) chain isoform X1 [K06238]
* COL6A1 (113918374): collagen alpha-1(VI) chain [K06238]
* COL6A3 (113919296): collagen alpha-3(VI) chain isoform X1 [K06238]
* LAMA3 (113912921): laminin subunit alpha-3 isoform X1 [K06240]
* LAMA5 (113938536): laminin subunit alpha-5 [K06240]
* LAMA4 (113926702): laminin subunit alpha-4 isoform X1 [K06241]
* LAMB2 (113916549): laminin subunit beta-2 isoform X1 [K06243]
* LAMB3 (113932254): laminin subunit beta-3 [K06244]
* LAMB4 (113911883): laminin subunit beta-4 [K06245]
* LAMC2 (113931997): laminin subunit gamma-2 [K06246]
* LAMC3 (113935130): LOW QUALITY PROTEIN: laminin subunit gamma-3 [K06247]
* CHAD (113939460): chondroadherin [K06248]
* RELN (113911404): reelin isoform X1 [K06249; EC 3.4.21.-]
* SPP1 (113925290): osteopontin isoform X1 [K06250]
* VTN (113939402): vitronectin [K06251]
* TNXB (113926298): LOW QUALITY PROTEIN: tenascin-X [K06252]
* TNN (113932244): tenascin-N [K06252]
* TNR (113933192): tenascin-R isoform X1 [K06252]
* TNC (113934167): tenascin isoform X1 [K06252]
* IBSP (113924083): integrin binding sialoprotein [K06253]
* AGRN (113937898): agrin [K06254]
* HSPG2 (113928887): basement membrane-specific heparan sulfate proteoglycan core protein [K06255]
* CD44 (113913900): CD44 antigen [K06256]
* SDC1 (113938595): syndecan 1 [K06257]
* SV2B (113910363): MFS transporter, VNT family, synaptic vesicle glycoprotein 2 [K06258]
* SV2C (113929714): MFS transporter, VNT family, synaptic vesicle glycoprotein 2 [K06258]
* SV2A (113929857): MFS transporter, VNT family, synaptic vesicle glycoprotein 2 [K06258]
* CD36 (113911048): platelet glycoprotein 4 isoform X1 [K06259]
* GP5 (113916202): platelet glycoprotein V [K06260]
* GP1BA (113908060): platelet glycoprotein Ib alpha chain [K06261]
* GP1BB (113912336): platelet glycoprotein Ib beta chain [K06262]
* GP9 (113916230): platelet glycoprotein IX [K06263]
* GP6 (113936282): platelet glycoprotein VI [K06264]
* DAG1 (113917357): dystroglycan 1 [K06265]
* CD47 (113918674): CD47 antigen (Rh-related antigen, integrin-associated signal transducer) [K06266]
* 113913578: hyaluronan-mediated motility receptor [K06267]
* HMMR (113929551): hyaluronan-mediated motility receptor [K06267]
* ITGA2B (113908302): integrin alpha-IIb [K06476]
* ITGA1 (113929600): integrin alpha-1 isoform X1 [K06480]
* ITGA2 (113928431): integrin alpha-2 [K06481]
* ITGA3 (113908138): integrin alpha-3 [K06482]
* ITGA4 (113919813): integrin alpha-4 isoform X1 [K06483]
* ITGA5 (113921869): integrin alpha-5 [K06484]
* ITGA6 (113919387): integrin alpha-6 isoform X1 [K06485]
* ITGAV (113919409): integrin alpha-V isoform X1 [K06487]
* ITGB3 (113939702): integrin beta-3 [K06493]
* ITGB4 (113907934): integrin beta-4 isoform X1 [K06525]
* ITGA7 (113922712): integrin alpha-7 isoform X1 [K06583]
* ITGA8 (113922626): integrin alpha-8 isoform X1 [K06584]
* ITGA9 (113916548): LOW QUALITY PROTEIN: integrin alpha-9 [K06585]
* ITGA10 (113914533): integrin alpha-10 isoform X1 [K06586]
* ITGA11 (113909595): integrin alpha-11 [K06587]
* ITGB5 (113916679): LOW QUALITY PROTEIN: integrin beta-5 [K06588]
* ITGB6 (113920658): integrin beta-6 isoform X1 [K06589]
* ITGB7 (113922348): integrin beta-7 isoform X1 [K06590]
* ITGB8 (113911235): integrin beta-8 isoform X1 [K06591]
* NPNT (113924408): nephronectin [K06824]
* COL9A2 (113916395): collagen alpha-2(IX) chain isoform X1 [K08131]
* COL9A1 (113927071): collagen alpha-1(IX) chain [K08131]
* COL9A3 (113937768): collagen alpha-3(IX) chain isoform X1 [K08131]
* SDC4 (113937491): syndecan 4 [K16338]
* THBS1 (113908849): thrombospondin-1 [K16857]
* COL2A1 (113921916): LOW QUALITY PROTEIN: collagen alpha-1(II) chain [K19719]
* DMP1 (113924082): dentin matrix acidic phosphoprotein 1 [K23328]
* FRAS1 (113924790): extracelluar matrix protein FRAS1 [K23379]
* FREM2 (113919832): FRAS1-related extracelluar matrix protein 1/2 [K23380]
* FREM1 (113934937): FRAS1-related extracelluar matrix protein 1/2 [K23380]
* DSPP (113925538): dentin sialophosphoprotein [K23573]
* MEPE (113924081): matrix extracellular phosphoglycoprotein [K26442]
